One subsystem of AGORA2 Acidaminococcus intestini RyC MR95, a genome-scale metabolic model of Acidaminococcus intestini RyC MR95, version 2.01: 14 reactions and 15 genes.

reaction | equation | compartment | EC | gene rule | PMID
L-2-amino-3-oxobutanoate decarboxylation (spontaneous) | L-2-amino-3-oxobutanoic acid + proton => ammonioacetone + Carbon dioxide | cytosol | 1.1.1.381 | - | -
aspartate kinase, irreversible | L-aspartate + ATP => 4-Phospho-L-aspartate + ADP | cytosol | - | 568816.4.1087.peg | -
aspartate-semialdehyde dehydrogenase | L-Aspartate 4-semialdehyde + Nicotinamide adenine dinucleotide phosphate + hydrogenphosphate <=> 4-Phospho-L-aspartate + proton + Nicotinamide adenine dinucleotide phosphate - reduced | cytosol | 1.2.1.11 | 568816.4.1086_2.peg | -
glycine-cleavage complex | Dihydrolipolprotein + Nicotinamide adenine dinucleotide => proton + Lipoylprotein + Nicotinamide adenine dinucleotide - reduced | cytosol | 1.8.1.4 | 568816.8.peg.2148 | -
homoserine dehydrogenase (NADH) | L-homoserine + Nicotinamide adenine dinucleotide <=> L-Aspartate 4-semialdehyde + proton + Nicotinamide adenine dinucleotide - reduced | cytosol | 1.1.1.3 | 568816.4.1119.peg | -
homoserine dehydrogenase (NADPH) | L-homoserine + Nicotinamide adenine dinucleotide phosphate <=> L-Aspartate 4-semialdehyde + proton + Nicotinamide adenine dinucleotide phosphate - reduced | cytosol | 1.1.1.3 | 568816.4.1119.peg | -
homoserine kinase | ATP + L-homoserine => ADP + proton + O-phosphonato-L-homoserine(2-) | cytosol | 2.7.1.39 | 568816.4.1118_6.peg | -
Threonine Synthase | Water + O-phosphonato-L-homoserine(2-) => hydrogenphosphate + L-threonine | cytosol | 4.2.3.1 | 568816.4.730.peg | -
Threonine aldolase | L-threonine => Acetaldehyde + Glycine | cytosol | - | 568816.4.582.peg | -
5-aminolevulinate synthase | Glycine + proton + Succinyl-CoA => 5-Amino-4-oxopentanoate + Carbon dioxide + Coenzyme A | cytosol | 2.3.1.37 | - | -
L-Threonine Deaminase | L-threonine => 2-Oxobutanoate + Ammonium | cytosol | 4.3.1.19 | 568816.4.521_1.peg or 568816.4.694_1.peg | -
3-Phospho-D-glycerateNAD+ 2-oxidoreductase | 3-Phospho-D-glycerate + Nicotinamide adenine dinucleotide <=> 3-phosphonatooxypyruvate(3-) + proton + Nicotinamide adenine dinucleotide - reduced | cytosol | 1.1.1.95 | 568816.4.1524.peg or 568816.4.2324.peg or 568816.4.621.peg or 568816.4.841.peg | -
Phosphoserine Transaminase | 3-phosphonatooxypyruvate(3-) + L-glutamate => 2-Oxoglutarate + O-Phospho-L-serine | cytosol | 2.6.1.52 | 568816.4.242_2.peg | -
sarcosine oxidase | Water + O2 + Sarcosine => formaldehyde + Glycine + Hydrogen peroxide | cytosol | 1.5.3.1 | 568816.8.peg.2090 | -

Subsystem: Glycine, serine, alanine, and threonine metabolism